Peptidoglycan biosynthesis - Pseudarthrobacter sp. NIBRBAC000502771
KEGG pathway psni00550
Organism: Pseudarthrobacter sp. NIBRBAC000502771 (Prokaryotes > Bacteria > Actinomycetota > Pseudarthrobacter)
Projected from a reference pathway through KEGG orthologs, so not all of it need apply to this organism.
Class: Metabolism > Glycan biosynthesis and metabolism

## Reactions
- UDP-N-acetyl-alpha-D-glucosamine => UDP-N-acetyl-3-(1-carboxyvinyl)-D-glucosamine. Phosphoenolpyruvate + UDP-N-acetyl-alpha-D-glucosamine <=> UDP-N-acetyl-3-(1-carboxyvinyl)-D-glucosamine + Orthophosphate (R00660, EC 2.5.1.7). Catalysed by UDP-N-acetylglucosamine 1-carboxyvinyltransferase: NIBR502771_06845, murA (NIBR502771_13085).
- UDP-N-acetyl-3-(1-carboxyvinyl)-D-glucosamine => UDP-N-acetylmuramate. UDP-N-acetylmuramate + NAD+ <=> UDP-N-acetyl-3-(1-carboxyvinyl)-D-glucosamine + NADH + H+ (R03191, EC 1.3.1.98). Catalysed by UDP-N-acetylmuramate dehydrogenase: NIBR502771_10610.
- UDP-N-acetylmuramate => UDP-N-acetylmuramoyl-L-alanine. ATP + UDP-N-acetylmuramate + L-Alanine <=> ADP + Orthophosphate + UDP-N-acetylmuramoyl-L-alanine (R03193, EC 6.3.2.8). Catalysed by UDP-N-acetylmuramate--alanine ligase: NIBR502771_17675.
- UDP-N-acetylmuramoyl-L-alanine => UDP-N-acetylmuramoyl-L-alanyl-D-glutamate. ATP + UDP-N-acetylmuramoyl-L-alanine + D-Glutamate <=> ADP + Orthophosphate + UDP-N-acetylmuramoyl-L-alanyl-D-glutamate (R02783, EC 6.3.2.9). Catalysed by UDP-N-acetylmuramoylalanine--D-glutamate ligase: NIBR502771_17690.
- UDP-N-acetylmuramoyl-L-alanyl-gamma-D-glutamyl-L-lysine + D-Alanyl-D-alanine => UDPMurNAc(oyl-L-Ala-D-gamma-Glu-L-Lys-D-Ala-D-Ala). ATP + UDP-N-acetylmuramoyl-L-alanyl-gamma-D-glutamyl-L-lysine + D-Alanyl-D-alanine <=> ADP + Orthophosphate + UDPMurNAc(oyl-L-Ala-D-gamma-Glu-L-Lys-D-Ala-D-Ala) (R04573, EC 6.3.2.10). Catalysed by UDP-N-acetylmuramoyl-tripeptide--D-alanyl-D-alanine ligase: NIBR502771_17700.
- UDPMurNAc(oyl-L-Ala-D-gamma-Glu-L-Lys-D-Ala-D-Ala) + di-trans,poly-cis-Undecaprenyl phosphate => MurAc(oyl-L-Ala-D-gamma-Glu-L-Lys-D-Ala-D-Ala)-diphospho-undecaprenol. UDPMurNAc(oyl-L-Ala-D-gamma-Glu-L-Lys-D-Ala-D-Ala) + di-trans,poly-cis-Undecaprenyl phosphate <=> UMP + MurAc(oyl-L-Ala-D-gamma-Glu-L-Lys-D-Ala-D-Ala)-diphospho-undecaprenol (R05629, EC 2.7.8.13). Catalysed by phospho-N-acetylmuramoyl-pentapeptide-transferase: NIBR502771_17695.
- MurAc(oyl-L-Ala-D-gamma-Glu-L-Lys-D-Ala-D-Ala)-diphospho-undecaprenol => Undecaprenyl-diphospho-N-acetylmuramoyl-(N-acetylglucosamine)-L-alanyl-gamma-D-glutamyl-L-lysyl-D-alanyl-D-alanine. MurAc(oyl-L-Ala-D-gamma-Glu-L-Lys-D-Ala-D-Ala)-diphospho-undecaprenol + UDP-N-acetyl-alpha-D-glucosamine <=> Undecaprenyl-diphospho-N-acetylmuramoyl-(N-acetylglucosamine)-L-alanyl-gamma-D-glutamyl-L-lysyl-D-alanyl-D-alanine + UDP (R05662, EC 2.4.1.227). Catalysed by UDP-N-acetylglucosamine--N-acetylmuramyl-(pentapeptide) pyrophosphoryl-undecaprenol N-acetylglucosamine transferase: murG (NIBR502771_17680).
- Undecaprenyl-diphospho-N-acetylmuramoyl-(N-acetylglucosamine)-L-alanyl-gamma-D-glutamyl-L-lysyl-D-alanyl-D-alanine => Undecaprenyl-diphospho-N-acetylmuramoyl-(N-acetylglucosamine)-L-alanyl-D-isoglutaminyl-L-lysyl-D-alanyl-D-alanine. ATP + Undecaprenyl-diphospho-N-acetylmuramoyl-(N-acetylglucosamine)-L-alanyl-gamma-D-glutamyl-L-lysyl-D-alanyl-D-alanine + Ammonia <=> ADP + Orthophosphate + Undecaprenyl-diphospho-N-acetylmuramoyl-(N-acetylglucosamine)-L-alanyl-D-isoglutaminyl-L-lysyl-D-alanyl-D-alanine (R05030, EC 6.3.5.13). Catalysed by lipid II isoglutaminyl synthase (glutamine-hydrolysing): NIBR502771_14265; lipid II isoglutaminyl synthase (glutamine-hydrolysing): NIBR502771_14270.
- Undecaprenyl-diphospho-N-acetylmuramoyl-(N-acetylglucosamine)-L-alanyl-gamma-D-glutamyl-L-lysyl-(L-alanyl)-D-alanyl-D-alanine => Undecaprenyl-diphospho-N-acetylmuramoyl-(N-acetylglucosamine)-L-alanyl-gamma-D-glutamyl-L-lysyl-(L-alanyl-L-alanyl)-D-alanyl-D-alanine. L-Alanyl-tRNA + Undecaprenyl-diphospho-N-acetylmuramoyl-(N-acetylglucosamine)-L-alanyl-gamma-D-glutamyl-L-lysyl-(L-alanyl)-D-alanyl-D-alanine <=> tRNA(Ala) + Undecaprenyl-diphospho-N-acetylmuramoyl-(N-acetylglucosamine)-L-alanyl-gamma-D-glutamyl-L-lysyl-(L-alanyl-L-alanyl)-D-alanyl-D-alanine (R08780, EC 2.3.2.-). Catalysed by alanine adding enzyme: NIBR502771_00895.
- UDP-N-acetylmuramoyl-L-alanyl-D-glutamate => UDP-N-acetylmuramoyl-L-alanyl-gamma-D-glutamyl-meso-2,6-diaminopimelate. ATP + UDP-N-acetylmuramoyl-L-alanyl-D-glutamate + meso-2,6-Diaminoheptanedioate <=> ADP + Orthophosphate + UDP-N-acetylmuramoyl-L-alanyl-gamma-D-glutamyl-meso-2,6-diaminopimelate (R02788, EC 6.3.2.13). Catalysed by UDP-N-acetylmuramoyl-L-alanyl-D-glutamate--2,6-diaminopimelate ligase: NIBR502771_17705.
- UDP-N-acetylmuramoyl-L-alanyl-gamma-D-glutamyl-meso-2,6-diaminopimelate + D-Alanyl-D-alanine => UDP-N-acetylmuramoyl-L-alanyl-D-glutamyl-6-carboxy-L-lysyl-D-alanyl-D-alanine. ATP + UDP-N-acetylmuramoyl-L-alanyl-gamma-D-glutamyl-meso-2,6-diaminopimelate + D-Alanyl-D-alanine <=> ADP + Orthophosphate + UDP-N-acetylmuramoyl-L-alanyl-D-glutamyl-6-carboxy-L-lysyl-D-alanyl-D-alanine (R04617, EC 6.3.2.10). Catalysed by UDP-N-acetylmuramoyl-tripeptide--D-alanyl-D-alanine ligase: NIBR502771_17700.
- UDP-N-acetylmuramoyl-L-alanyl-D-glutamyl-6-carboxy-L-lysyl-D-alanyl-D-alanine + di-trans,poly-cis-Undecaprenyl phosphate => Undecaprenyl-diphospho-N-acetylmuramoyl-L-alanyl-D-glutamyl-meso-2,6-diaminopimeloyl-D-alanyl-D-alanine. UDP-N-acetylmuramoyl-L-alanyl-D-glutamyl-6-carboxy-L-lysyl-D-alanyl-D-alanine + di-trans,poly-cis-Undecaprenyl phosphate <=> UMP + Undecaprenyl-diphospho-N-acetylmuramoyl-L-alanyl-D-glutamyl-meso-2,6-diaminopimeloyl-D-alanyl-D-alanine (R05630, EC 2.7.8.13). Catalysed by phospho-N-acetylmuramoyl-pentapeptide-transferase: NIBR502771_17695.
- Undecaprenyl-diphospho-N-acetylmuramoyl-L-alanyl-D-glutamyl-meso-2,6-diaminopimeloyl-D-alanyl-D-alanine => Undecaprenyl-diphospho-N-acetylmuramoyl-(N-acetylglucosamine)-L-alanyl-D-glutamyl-meso-2,6-diaminopimeloyl-D-alanyl-D-alanine. Undecaprenyl-diphospho-N-acetylmuramoyl-L-alanyl-D-glutamyl-meso-2,6-diaminopimeloyl-D-alanyl-D-alanine + UDP-N-acetyl-alpha-D-glucosamine <=> Undecaprenyl-diphospho-N-acetylmuramoyl-(N-acetylglucosamine)-L-alanyl-D-glutamyl-meso-2,6-diaminopimeloyl-D-alanyl-D-alanine + UDP (R05032, EC 2.4.1.227). Catalysed by UDP-N-acetylglucosamine--N-acetylmuramyl-(pentapeptide) pyrophosphoryl-undecaprenol N-acetylglucosamine transferase: murG.
- UDP-N-acetyl-3-(1-carboxyvinyl)-D-glucosamine => UDP-N-acetylmuramate. UDP-N-acetylmuramate + NADP+ <=> UDP-N-acetyl-3-(1-carboxyvinyl)-D-glucosamine + NADPH + H+ (R03192, EC 1.3.1.98). Catalysed by UDP-N-acetylmuramate dehydrogenase: NIBR502771_10610.
- D-Alanine <=> D-Alanyl-D-alanine. ATP + 2 D-Alanine <=> ADP + Orthophosphate + D-Alanyl-D-alanine (R01150, EC 6.3.2.4). Catalysed by D-alanine-D-alanine ligase: NIBR502771_13100.
- trans,trans-Farnesyl diphosphate => di-trans,poly-cis-Undecaprenyl diphosphate. trans,trans-Farnesyl diphosphate + 8 Isopentenyl diphosphate <=> di-trans,poly-cis-Undecaprenyl diphosphate + 8 Diphosphate (R06447, EC 2.5.1.31). Catalysed by undecaprenyl diphosphate synthase: NIBR502771_14660.
- di-trans,poly-cis-Undecaprenyl diphosphate => di-trans,poly-cis-Undecaprenyl phosphate. di-trans,poly-cis-Undecaprenyl diphosphate + H2O <=> di-trans,poly-cis-Undecaprenyl phosphate + Orthophosphate (R05627, EC 3.6.1.27). Catalysed by undecaprenyl-diphosphatase: NIBR502771_14910.

## Other genes on the map
- NIBR502771_05145: FtsW/RodA/SpoVE family cell cycle protein [K03588; EC 2.4.99.28]
- ftsW (NIBR502771_09925): putative lipid II flippase FtsW [K03588; EC 2.4.99.28]
- ftsW (NIBR502771_17685): putative lipid II flippase FtsW [K03588; EC 2.4.99.28]
- NIBR502771_17710: penicillin-binding protein 2 [K03587; EC 3.4.16.4]
- NIBR502771_05150: penicillin-binding protein 2 [K05364]
- NIBR502771_04025: D-alanyl-D-alanine carboxypeptidase [K07259; EC 3.4.16.4, 3.4.21.-]
- NIBR502771_11145: M15 family metallopeptidase [K07260; EC 3.4.17.14]
